EMBL GEMs Turicella otitidis ATCC 51513: Sulfur metabolism
Organism: Turicella otitidis ATCC 51513
5 reactions and 3 genes.
The model file names no subsystems; reactions are grouped by the subsystem or pathway that their identifiers have in BiGG, VMH, KEGG or MetaCyc, so a group may be only a fragment of its pathway.

reaction | equation | compartment | EC | gene rule | PMID
FDMOtau: FMNH2 dependent monooxygenase | Reduced FMN + O2 + Taurine -> Aminoacetaldehyde + FMN + H+ + H2O + Sulfite | cytosol | - | WP_004601631.1 | -
SULRi: Sulfite reductase (NADPH2) | 5 H+ + 3 NADPH + Sulfite -> 3 H2O + Hydrogen sulfide + 3 NADP+ | cytosol | 1.8.1.2 | - | -
MSHAMID | H2O + Bimane conjugated mycothiol (mtb) -> 1D-myo-inositol 2-deoxy-D-glucopyranoside + Acetyl-cystine-bimane | cytosol | - | WP_004600244.1 | -
MSHS: Mycothiol synthase | Acetyl-CoA + Cys-1D-myo-inositol 2-deoxy-D-glucopyranoside -> CoA + Mycothiol (reduced) | cytosol | - | WP_004601378.1 | -
PAPSSH | H2O + 3'-Phosphoadenylyl sulfate -> 2 H+ + Adenosine 3',5'-bisphosphate + Sulfate | cytosol | 3.6.2.2 | - | -

Genes: WP_004601631.1, WP_004600244.1, WP_004601378.1